FMN biosynthesis in Marisediminitalea aggregata

Class: Cofactor biosynthesis. Proteins placed by automatic annotation (unreviewed entries).

Sub-pathway: FMN from riboflavin (ATP route)
Step 1 of 1: riboflavin kinase (EC 2.7.1.26); FAD synthase (EC 2.7.7.2). Genes: SAMN05216361_2552 (A0A1M5L6Z5)
  riboflavin + ATP = FMN + ADP + H(+) [RHEA:14357]
  FMN + ATP + H(+) = FAD + diphosphate [RHEA:17237]
